Organism: Phaseolus vulgaris
Source: PlantRegMap
Method: promoter motif matches that lie in conserved elements or pass the FunTFBS conservation filter

Targets with a functional binding site (FunTFBS) (274):
Phvul.001G027300, Phvul.001G031900, Phvul.001G050500, Phvul.001G072200, Phvul.001G073200, Phvul.001G076800, Phvul.001G082700, Phvul.001G101100, Phvul.001G101900, Phvul.001G105500, Phvul.001G107600, Phvul.001G129300, Phvul.001G157100, Phvul.001G163000, Phvul.001G163900, Phvul.001G165300, Phvul.001G171000, Phvul.001G172300, Phvul.001G177400, Phvul.001G181100, Phvul.001G208000, Phvul.001G215300, Phvul.001G221300, Phvul.001G229900, Phvul.001G263900,
Phvul.002G001200, Phvul.002G008700, Phvul.002G016300, Phvul.002G023600, Phvul.002G023700, Phvul.002G038600, Phvul.002G038900, Phvul.002G039000, Phvul.002G039100, Phvul.002G041700, Phvul.002G055700, Phvul.002G059800, Phvul.002G072000, Phvul.002G074400, Phvul.002G085500, Phvul.002G095600, Phvul.002G099600, Phvul.002G105700, Phvul.002G106400, Phvul.002G111700, Phvul.002G118400, Phvul.002G128900, Phvul.002G132000, Phvul.002G133200, Phvul.002G137000,
Phvul.002G138100, Phvul.002G146900, Phvul.002G152800, Phvul.002G166700, Phvul.002G183300, Phvul.002G184700, Phvul.002G191200, Phvul.002G202300, Phvul.002G218700, Phvul.002G220600, Phvul.002G247000, Phvul.002G256900, Phvul.002G266600, Phvul.002G271900, Phvul.002G280300, Phvul.002G283800, Phvul.002G307400, Phvul.002G316300, Phvul.002G318800, Phvul.002G319500, Phvul.002G319800, Phvul.002G331100, Phvul.003G019700, Phvul.003G027500, Phvul.003G048200,
Phvul.003G088300, Phvul.003G097200, Phvul.003G117600, Phvul.003G135000, Phvul.003G135100, Phvul.003G149000, Phvul.003G151500, Phvul.003G163700, Phvul.003G176400, Phvul.003G188800, Phvul.003G195800, Phvul.003G200000, Phvul.003G202900, Phvul.003G206200, Phvul.003G207600, Phvul.003G212100, Phvul.003G212900, Phvul.003G216100, Phvul.003G224200, Phvul.003G224300, Phvul.003G231700, Phvul.003G238600, Phvul.003G250900, Phvul.003G252000, Phvul.003G254900,
Phvul.003G265700, Phvul.003G294600, Phvul.004G000400, Phvul.004G012300, Phvul.004G022100, Phvul.004G022300, Phvul.004G048400, Phvul.004G064800, Phvul.004G064900, Phvul.004G069600, Phvul.004G077400, Phvul.004G091100, Phvul.004G109000, Phvul.004G143400, Phvul.004G156300, Phvul.004G158800, Phvul.004G160400, Phvul.004G173100, Phvul.004G173600, Phvul.005G006600, Phvul.005G014800, Phvul.005G029800, Phvul.005G080600, Phvul.005G085500, Phvul.005G089600,
Phvul.005G094900, Phvul.005G095500, Phvul.005G118400, Phvul.005G157600, Phvul.005G167900, Phvul.005G174600, Phvul.005G174800, Phvul.005G178600, Phvul.005G180100, Phvul.006G008800, Phvul.006G033600, Phvul.006G062200, Phvul.006G089000, Phvul.006G100300, Phvul.006G103700, Phvul.006G105800, Phvul.006G124000, Phvul.006G141000, Phvul.006G152900, Phvul.006G185600, Phvul.006G192900, Phvul.006G199400, Phvul.006G206900, Phvul.007G025300, Phvul.007G036800,
Phvul.007G057500, Phvul.007G060900, Phvul.007G063500, Phvul.007G067700, Phvul.007G070800, Phvul.007G079500, Phvul.007G083600, Phvul.007G090800, Phvul.007G090900, Phvul.007G094900, Phvul.007G096300, Phvul.007G100700, Phvul.007G103200, Phvul.007G138300, Phvul.007G140500, Phvul.007G148800, Phvul.007G151100, Phvul.007G164700, Phvul.007G166300, Phvul.007G169500, Phvul.007G176100, Phvul.007G180800, Phvul.007G189200, Phvul.007G197500, Phvul.007G197700,
Phvul.007G199700, Phvul.007G205900, Phvul.007G211300, Phvul.007G215900, Phvul.007G222500, Phvul.007G224500, Phvul.007G243500, Phvul.007G246900, Phvul.008G021500, Phvul.008G022800, Phvul.008G028900, Phvul.008G048000, Phvul.008G056500, Phvul.008G061900, Phvul.008G097200, Phvul.008G161000, Phvul.008G166500, Phvul.008G172200, Phvul.008G181800, Phvul.008G181900, Phvul.008G190700, Phvul.008G210800, Phvul.008G214400, Phvul.008G221700, Phvul.008G225700,
Phvul.008G226000, Phvul.008G230200, Phvul.008G236500, Phvul.008G253300, Phvul.008G283100, Phvul.009G005300, Phvul.009G010200, Phvul.009G011800, Phvul.009G015000, Phvul.009G023100, Phvul.009G029600, Phvul.009G032100, Phvul.009G034700, Phvul.009G058000, Phvul.009G060200, Phvul.009G067600, Phvul.009G070800, Phvul.009G071500, Phvul.009G073400, Phvul.009G085300, Phvul.009G086500, Phvul.009G098700, Phvul.009G103300, Phvul.009G106100, Phvul.009G121500,
Phvul.009G125200, Phvul.009G126800, Phvul.009G134500, Phvul.009G137000, Phvul.009G152900, Phvul.009G193800, Phvul.009G202100, Phvul.009G226200, Phvul.009G230800, Phvul.009G232700, Phvul.009G235700, Phvul.009G246000, Phvul.009G249600, Phvul.009G255100, Phvul.009G258200, Phvul.009G258300, Phvul.010G040400, Phvul.010G041800, Phvul.010G058700, Phvul.010G060000, Phvul.010G075000, Phvul.010G104800, Phvul.010G108800, Phvul.010G117900, Phvul.010G119300,
Phvul.010G125300, Phvul.010G133600, Phvul.010G145600, Phvul.010G151400, Phvul.010G156100, Phvul.010G157200, Phvul.011G020600, Phvul.011G049900, Phvul.011G054200, Phvul.011G056800, Phvul.011G064200, Phvul.011G064500, Phvul.011G078900, Phvul.011G090600, Phvul.011G096600, Phvul.011G104100, Phvul.011G125400, Phvul.011G127500, Phvul.011G127700, Phvul.011G138900, Phvul.011G168400, Phvul.011G180100, Phvul.011G185400, Phvul.011G211600

Targets with a motif in a conserved element (252):
Phvul.008G129000, Phvul.009G147700, Phvul.004G143600, Phvul.001G236900, Phvul.005G055800, Phvul.007G007900, Phvul.003G096600, Phvul.002G163600, Phvul.009G074900, Phvul.002G189400, Phvul.004G173000, Phvul.005G138900, Phvul.009G220500, Phvul.002G023000, Phvul.008G240700, Phvul.005G097800, Phvul.010G032900, Phvul.002G300300, Phvul.008G191500, Phvul.006G167400, Phvul.006G034400, Phvul.010G149700, Phvul.008G015900, Phvul.003G209000, Phvul.010G083700,
Phvul.007G195100, Phvul.011G003800, Phvul.003G047600, Phvul.002G142000, Phvul.005G127200, Phvul.007G129500, Phvul.007G005200, Phvul.007G150100, Phvul.005G060700, Phvul.006G120300, Phvul.008G220400, Phvul.006G121300, Phvul.003G148100, Phvul.002G125100, Phvul.011G176800, Phvul.002G056300, Phvul.002G061700, Phvul.001G075000, Phvul.009G136400, Phvul.002G139000, Phvul.008G161100, Phvul.006G118100, Phvul.007G002300, Phvul.007G002200, Phvul.010G107900,
Phvul.003G185600, Phvul.011G116800, Phvul.009G128200, Phvul.001G228000, Phvul.001G160500, Phvul.008G018000, Phvul.003G283600, Phvul.006G130800, Phvul.001G142900, Phvul.008G196800, Phvul.002G317800, Phvul.005G057600, Phvul.003G217800, Phvul.007G106200, Phvul.002G260100, Phvul.005G050000, Phvul.006G029200, Phvul.011G070700, Phvul.001G172100, Phvul.007G183400, Phvul.005G084600, Phvul.005G138200, Phvul.003G048600, Phvul.003G024000, Phvul.007G210800,
Phvul.010G157900, Phvul.001G192900, Phvul.009G085100, Phvul.009G112600, Phvul.008G192700, Phvul.006G174700, Phvul.002G149200, Phvul.002G313800, Phvul.008G018200, Phvul.011G205700, Phvul.011G036500, Phvul.009G104700, Phvul.001G195600, Phvul.009G140100, Phvul.011G032600, Phvul.001G150800, Phvul.010G127400, Phvul.009G260200, Phvul.002G184300, Phvul.009G100200, Phvul.007G082900, Phvul.009G025000, Phvul.004G007300, Phvul.005G143400, Phvul.004G098700,
Phvul.002G128700, Phvul.007G030400, Phvul.002G136600, Phvul.001G058000, Phvul.002G038800, Phvul.002G231000, Phvul.008G088200, Phvul.008G168100, Phvul.002G087400, Phvul.002G324800, Phvul.005G051600, Phvul.003G254700, Phvul.006G017600, Phvul.009G173300, Phvul.001G221100, Phvul.001G234900, Phvul.001G018700, Phvul.011G140800, Phvul.001G141400, Phvul.005G061400, Phvul.001G232400, Phvul.010G128300, Phvul.003G044100, Phvul.008G157000, Phvul.003G180100,
Phvul.006G073100, Phvul.009G033800, Phvul.001G240200, Phvul.003G243300, Phvul.007G224200, Phvul.010G080300, Phvul.003G190900, Phvul.002G264200, Phvul.005G173000, Phvul.010G158200, Phvul.008G214600, Phvul.007G280900, Phvul.008G152600, Phvul.003G116300, Phvul.011G067200, Phvul.006G036100, Phvul.009G252500, Phvul.004G138800, Phvul.008G072500, Phvul.006G050900, Phvul.009G174400, Phvul.011G070400, Phvul.006G211800, Phvul.002G226100, Phvul.007G227300,
Phvul.001G072400, Phvul.007G019100, Phvul.009G044700, Phvul.001G005400, Phvul.001G123800, Phvul.004G056400, Phvul.006G116200, Phvul.011G102000, Phvul.003G280900, Phvul.002G230700, Phvul.008G080400, Phvul.011G021800, Phvul.009G144200, Phvul.003G118900, Phvul.006G187200, Phvul.011G042800, Phvul.007G193400, Phvul.007G172700, Phvul.010G068300, Phvul.010G005600, Phvul.001G038800, Phvul.009G140600, Phvul.005G174700, Phvul.002G153800, Phvul.009G261500,
Phvul.006G176400, Phvul.010G108400, Phvul.005G091400, Phvul.004G037700, Phvul.003G253900, Phvul.008G115800, Phvul.009G149400, Phvul.001G100200, Phvul.007G027500, Phvul.008G231900, Phvul.008G189400, Phvul.002G003000, Phvul.001G184600, Phvul.003G141100, Phvul.001G156500, Phvul.004G005300, Phvul.009G055300, Phvul.006G047400, Phvul.011G006000, Phvul.009G010500, Phvul.006G087500, Phvul.009G123000, Phvul.002G261100, Phvul.007G186700, Phvul.002G203800,
Phvul.011G005000, Phvul.009G213700, Phvul.003G054700, Phvul.011G216000, Phvul.003G031200, Phvul.002G306600, Phvul.003G206300, Phvul.002G064400, Phvul.009G184700, Phvul.010G156600, Phvul.011G096000, Phvul.007G010000, Phvul.005G111300, Phvul.001G205300, Phvul.001G238300, Phvul.003G053700, Phvul.003G229100, Phvul.007G168900, Phvul.006G200400, Phvul.001G073300, Phvul.006G191900, Phvul.009G200900, Phvul.008G225600, Phvul.009G155200, Phvul.007G041300,
Phvul.006G015400, Phvul.005G137100, Phvul.010G089100, Phvul.002G030800, Phvul.008G282000, Phvul.009G007100, Phvul.004G046600, Phvul.002G313500, Phvul.002G154200, Phvul.007G175600, Phvul.003G240900, Phvul.009G045300, Phvul.011G177300, Phvul.002G285600, Phvul.005G025500, Phvul.003G236400, Phvul.007G020400, Phvul.009G086900, Phvul.003G078500, Phvul.009G181100, Phvul.001G264400, Phvul.003G094700, Phvul.011G035100, Phvul.002G295700, Phvul.005G018500,
Phvul.007G172300, Phvul.001G196100

Regulon: Phvul.003G181900 targets
